Pathway: Phenylalanine metabolism - Treponema rectale
KEGG pathway trc00360
Organism: Treponema rectale (Prokaryotes > Bacteria > Spirochaetota > Treponema)
Genes are placed on KEGG's reference pathway by orthology. The organism may not use every step.
Class: Metabolism > Amino acid metabolism

[Reactions]
- 4-Hydroxy-2-oxopentanoate => Acetaldehyde. Acetaldehyde + Pyruvate <=> 4-Hydroxy-2-oxopentanoate (R00750, EC 4.1.3.39). Catalysed by 4-hydroxy 2-oxovalerate aldolase: DYE49_06825, DYE49_08395.
- Phenylacetic acid => Phenylacetyl-CoA. ATP + Phenylacetic acid + CoA <=> AMP + Diphosphate + Phenylacetyl-CoA (R02539, EC 6.2.1.30). Catalysed by phenylacetate-CoA ligase: DYE49_07960, DYE49_09525.
- (3S)-3-Hydroxyadipyl-CoA => 3-Oxoadipyl-CoA. (3S)-3-Hydroxyadipyl-CoA + NAD+ <=> 3-Oxoadipyl-CoA + NADH + H+ (R06941, EC 1.1.1.157). Catalysed by 3-hydroxybutyryl-CoA dehydrogenase: DYE49_00865.
- Phenylacetyl-CoA => Phenylacetic acid. Phenylacetyl-CoA + H2O <=> Phenylacetic acid + CoA (R09840, EC 3.1.2.-). Catalysed by acyl-CoA thioesterase: DYE49_09515.
- Phenylpyruvate <=> L-Phenylalanine. L-Phenylalanine + 2-Oxoglutarate <=> Phenylpyruvate + L-Glutamate (R00694, EC 2.6.1.1, 2.6.1.9). Catalysed by histidinol-phosphate aminotransferase: DYE49_10575; aspartate aminotransferase: DYE49_05575.
